Glutathione metabolism in Carnobacterium sp. (strain 17-4)
Subsystem of Path2Models BMID000000140519, a genome-scale metabolic model of Carnobacterium sp. (strain 17-4). It holds 7 reactions and 12 genes.
The model assigns no subsystems; reactions are grouped by the KEGG pathway of their KEGG reaction, so a group may be only a fragment of its pathway. Arrows are two-way because the pipeline did not curate directions.

1. 6-phospho-D-gluconate:NADP+ 2-oxidoreductase (decarboxylating) (MNXR2793_i), EC 1.1.1.-, 1.1.1.44
   CO(2) + D-ribulose 5-phosphate(2-) + NADPH <-> 6-phosphonatooxy-D-gluconate + NADP(+)  (intracellular)
   Genes: CAR_c06680 or CAR_c20750 or MetaCyc_GHHT_668_MONOMER or MetaCyc_GHHT_2075_MONOMER

2. D-glucose-6-phosphate:NADP+ 1-oxidoreductase (MNXR2456_i), EC 1.1.1.49
   H(+) + 6-O-phosphono-D-glucono-1,5-lactone + NADPH <-> NADP(+) + beta-D-glucose 6-phosphate(2-)  (intracellular)
   Genes: CAR_c13350 or MetaCyc_GHHT_1335_MONOMER

3. glutathione:NADP+ oxidoreductase (MNXR2826_i), EC 1.6.4.2, 1.8.1.7
   H(+) + glutathione disulfide(2-) + NADPH <-> NADP(+) + 2 glutathione  (intracellular)
   Genes: CAR_c18130 or MetaCyc_GHHT_1813_MONOMER

4. glutathione:hydrogen-peroxide oxidoreductase (MNXR2828_i), EC 1.11.1.9
   hydrogen peroxide + 2 glutathione <-> glutathione disulfide(2-) + 2 H2O  (intracellular)
   Genes: CAR_c04140 or MetaCyc_GHHT_414_MONOMER

5. glutathione:lipid-hydroperoxide oxidoreductase (MNXR59453_i), EC 1.11.1.12
   lipid + glutathione disulfide(2-) + 2 H2O <-> alkyl hydroperoxide + 2 glutathione  (intracellular)
   Genes: MetaCyc_GHHT_414_MONOMER

6. gamma-L-glutamyl-L-cysteine:glycine ligase (ADP-forming) (MNXR2832_i), EC 6.3.2.3
   H(+) + glutathione + ADP + phosphate <-> glycine + ATP + L-gamma-glutamyl-L-cysteinate(1-)  (intracellular)
   Genes: MetaCyc_GHHT_860_MONOMER

7. L-glutamate:L-cysteine gamma-ligase (ADP-forming) (MNXR32879_i), EC 6.3.2.2
   H(+) + L-gamma-glutamyl-L-cysteinate(1-) + ADP + phosphate <-> ATP + L-cysteine zwitterion + L-glutamate  (intracellular)
   Genes: CAR_c08600 or MetaCyc_GHHT_860_MONOMER